# Pyrimidine metabolism - Polymorphobacter sp. PAMC 29334
KEGG pathway poq00240
Organism: Polymorphobacter sp. PAMC 29334 (Prokaryotes > Bacteria > Alphaproteobacteria > Polymorphobacter)
Projected from a reference pathway through KEGG orthologs, so not all of it need apply to this organism.
Only part of this genome's gene assignments is listed here.
Class: Metabolism > Nucleotide metabolism

[Pyrimidine deoxyribonucleotide biosynthesis, UDP => dTTP (module M00938, complete in this genome)]
Step 1: UDP => dUDP. Reaction R02018.
Step 2: dUDP <=> dUTP. ATP + dUDP <=> ADP + dUTP (R02331, EC 2.7.4.6). Catalysed by nucleoside-diphosphate kinase: ndk (KZX46_16190).
Step 3: dUTP => dUMP. dUTP + H2O <=> dUMP + Diphosphate (R02100, EC 3.6.1.23). Catalysed by dUTP diphosphatase: dut (KZX46_20520).
Step 4: dUMP => dTMP. dUMP + 5,10-Methylenetetrahydrofolate <=> Dihydrofolate + dTMP (R02101, EC 2.1.1.45). Catalysed by thymidylate synthase: thyA (KZX46_09190).
Step 5: dTMP => dTDP. ATP + dTMP <=> ADP + dTDP (R02094, EC 2.7.4.9). Catalysed by dTMP kinase: tmk (KZX46_15640).
Step 6: dTDP <=> dTTP. ATP + dTDP <=> ADP + dTTP (R02093, EC 2.7.4.6). Catalysed by nucleoside-diphosphate kinase: ndk.

[Pyrimidine ribonucleotide biosynthesis, UMP => UDP/UTP,CDP/CTP (module M00052, partly present)]
Step 1: UMP <=> UDP. ATP + UMP <=> ADP + UDP (R00158, EC 2.7.4.22). Catalysed by uridylate kinase: pyrH (KZX46_15245).
Step 2: UDP <=> UTP. ATP + UDP <=> ADP + UTP (R00156, EC 2.7.4.6). Catalysed by nucleoside-diphosphate kinase: ndk.
Step 3: UTP => CTP. Reaction R00571 or R00573.
Step 4: CTP <=> CDP. ATP + CDP <=> ADP + CTP (R00570, EC 2.7.4.6). Catalysed by nucleoside-diphosphate kinase: ndk.

[Further reactions]
- L-Glutamine => Carbamoyl phosphate. 2 ATP + L-Glutamine + HCO3- + H2O <=> 2 ADP + Orthophosphate + L-Glutamate + Carbamoyl phosphate (R00575, EC 6.3.5.5). Catalysed by carbamoyl-phosphate synthase large subunit: carB (KZX46_15865); carbamoyl-phosphate synthase small subunit: carA (KZX46_15880).
- Orotate + 5-Phospho-alpha-D-ribose 1-diphosphate <=> Orotidine 5'-phosphate. Orotidine 5'-phosphate + Diphosphate <=> Orotate + 5-Phospho-alpha-D-ribose 1-diphosphate (R01870, EC 2.4.2.10). Catalysed by orotate phosphoribosyltransferase: pyrE (KZX46_09760).
- Orotidine 5'-phosphate => UMP. Orotidine 5'-phosphate <=> UMP + CO2 (R00965, EC 4.1.1.23). Catalysed by orotidine-5'-phosphate decarboxylase: pyrF (KZX46_04745).
- UMP => Uridine. UMP + H2O <=> Uridine + Orthophosphate (R00963, EC 3.1.3.5). Catalysed by 5'/3'-nucleotidase: surE (KZX46_18975).
- dUMP => dUDP. ATP + dUMP <=> ADP + dUDP (R02098, EC 2.7.4.9). Catalysed by dTMP kinase: tmk.
- dUMP => Deoxyuridine. dUMP + H2O <=> Deoxyuridine + Orthophosphate (R02102, EC 3.1.3.5). Catalysed by 5'/3'-nucleotidase: surE.
- dTMP => Thymidine. dTMP + H2O <=> Thymidine + Orthophosphate (R01569, EC 3.1.3.5). Catalysed by 5'/3'-nucleotidase: surE.
- dTTP => dTMP. dTTP + H2O <=> dTMP + Diphosphate (R11323, EC 3.6.1.9, 3.6.1.-). Catalysed by nucleoside triphosphate diphosphatase: mazG (KZX46_15695); nucleoside triphosphate pyrophosphatase: KZX46_06870.
- UTP => UMP. UTP + H2O <=> UMP + Diphosphate (R00662, EC 3.6.1.9, 3.6.1.-). Catalysed by nucleoside triphosphate diphosphatase: mazG; nucleoside triphosphate pyrophosphatase: KZX46_06870.
- CTP => CMP. CTP + H2O <=> CMP + Diphosphate (R00515, EC 3.6.1.9, 3.6.1.-). Catalysed by nucleoside triphosphate diphosphatase: mazG; nucleoside triphosphate pyrophosphatase: KZX46_06870.
- CMP => Cytidine. CMP + H2O <=> Cytidine + Orthophosphate (R00511, EC 3.1.3.5). Catalysed by 5'/3'-nucleotidase: surE.
- CMP <=> CDP. ATP + CMP <=> ADP + CDP (R00512, EC 2.7.4.25). Catalysed by CMP/dCMP kinase: cmk (KZX46_05025).
- dCDP <=> dCTP. ATP + dCDP <=> ADP + dCTP (R02326, EC 2.7.4.6). Catalysed by nucleoside-diphosphate kinase: ndk.
- dCMP => Deoxycytidine. dCMP + H2O <=> Deoxycytidine + Orthophosphate (R01664, EC 3.1.3.5). Catalysed by 5'/3'-nucleotidase: surE.
- dCMP <=> dCDP. ATP + dCMP <=> ADP + dCDP (R01665, EC 2.7.4.25). Catalysed by CMP/dCMP kinase: cmk.
- 2'-Deoxy-5-hydroxymethylcytidine-5'-diphosphate => 2'-Deoxy-5-hydroxymethylcytidine-5'-triphosphate. 2'-Deoxy-5-hydroxymethylcytidine-5'-diphosphate + ATP <=> 2'-Deoxy-5-hydroxymethylcytidine-5'-triphosphate + ADP (R00139, EC 2.7.4.6). Catalysed by nucleoside-diphosphate kinase: ndk.
- dCTP => dUTP. dCTP + H2O <=> dUTP + Ammonia (R02325, EC 3.5.4.13). Catalysed by dCTP deaminase: dcd (KZX46_06840), dcd (KZX46_20180).
- 3'-UMP => Uridine. 3'-UMP + H2O <=> Uridine + Orthophosphate (R01877, EC 3.1.3.6). Catalysed by 5'/3'-nucleotidase: surE.
- 3'-CMP => Cytidine. 3'-CMP + H2O <=> Cytidine + Orthophosphate (R02370, EC 3.1.3.6). Catalysed by 5'/3'-nucleotidase: surE.

[Modules complete in this genome]
- Pyrimidine deoxyribonucleotide biosynthesis, UDP => dTTP (M00938)
